Organism: Beta vulgaris
Source: MapMan bin assignment (PLAZA 5.0)

Genes assigned to this bin (6):
EL10Ac4g10121, EL10Ac4g10129, EL10Ac4g10131, EL10Ac4g10155, EL10Ac4g10160, EL10Ac4g10168

MapMan bin: RNA biosynthesis > RNA polymerase III-dependent transcription > TFIIIe transcription factor complex > component RPC31
Identifier: 15.4.5.3
Parent bin: RNA biosynthesis > RNA polymerase III-dependent transcription > TFIIIe transcription factor complex
